Molybdopterin biosynthesis in Marinilongibacter aquaticus YYF0007

Genome GCF_020149935.1 (Bacteroidota); 10 of 12 orthologous groups present.

- ModA, ABC-type molybdate transport system, periplasmic component (COG0725): LAG90_RS03945 (WP_261450995.1, 253 aa)
- ModB, ABC-type molybdate transport system, permease component (COG4149): LAG90_RS03955 (WP_261452322.1, 225 aa)
- ModC, ABC-type molybdate transport system, ATPase component (COG4148): LAG90_RS03950 (WP_261450996.1, 133 aa)
- MoaA, GTP 3',8-cyclase MoaA (COG2896; EC 4.1.99.22): LAG90_RS10995 (WP_261447423.1, 327 aa)
- MoaC, Molybdenum cofactor biosynthesis enzyme MoaC (COG0315; EC 4.6.1.17): LAG90_RS11360 (WP_261447508.1, 162 aa)
- MoaE, Molybdopterin synthase catalytic subunit MoaE (COG0314; EC 2.8.1.12): LAG90_RS11370 (WP_261447511.1, 142 aa)
- MoaD, Molybdopterin synthase sulfur carrier subunit MoaD (COG1977; EC 2.8.1.12): LAG90_RS11375 (WP_261447512.1, 80 aa)
- MobA, Molybdopterin-guanine dinucleotide biosynthesis protein A (COG0746; EC 2.7.7.77): LAG90_RS11365 (WP_261447509.1, 366 aa)
- ThiF, Molybdopterin biosynthesis adenylyltransferase (COG0476; EC 2.7.7.80): LAG90_RS12385 (WP_261447729.1, 356 aa)
- MoeA, Molybdopterin Mo-transferase (COG0303; EC 2.10.1.1): LAG90_RS11420 (WP_261447520.1, 394 aa)
Not found in this genome: MobB (COG1763), MoaB (COG0521)
